# Fanconi anemia pathway - Chiloscyllium punctatum (brownbanded bambooshark)
KEGG pathway cpun03460
Organism: Chiloscyllium punctatum (brownbanded bambooshark) (Eukaryotes > Animals > other Vertebrates > Cartilaginous fishes)
Genes are placed on KEGG's reference pathway by orthology. The organism may not use every step.
Class: Genetic Information Processing > Replication and repair

Interactions and regulation (reference wiring, genes placed by orthology):
- The complex of atrip + atr phosphorylates fancg and fanci.
- 140480836 [WDR48] inhibits fancl.
- telo2 activates atr.
- The complex of fancg + fancl + cenpx + fancc + fance + fancf ubiquitinates fanci and fancd2.
- fancd2 activates brca2 and fan1.
- brca2 activates rad51.
- fan1 activates the complex of mlh1 + pms2.
- The complex of blm + rmi1 + rmi2 + top3a/top3b binds rpa1/rpa3.
- brca2 activates rad51c.

Genes:
- rev3l (140457943): DNA polymerase zeta [K02350; EC 2.7.7.7]
- top3a (140464467): DNA topoisomerase III [K03165; EC 5.6.2.1]
- top3b (140487821): DNA topoisomerase III [K03165; EC 5.6.2.1]
- poli (140479849): DNA polymerase iota [K03510; EC 2.7.7.7]
- polk (140453245): DNA polymerase kappa [K03511; EC 2.7.7.7]
- rev1 (140481452): DNA repair protein REV1 [K03515; EC 2.7.7.-]
- rad51 (140476542): DNA repair protein RAD51 [K04482]
- atr (140478689): serine/threonine-protein kinase ATR [K06640; EC 2.7.11.1]
- rpa1 (140491579): replication factor A1 [K07466]
- mlh1 (140477353): DNA mismatch repair protein MLH1 [K08734]
- brca2 (140481291): breast cancer 2 susceptibility protein [K08775]
- mus81 (140455079): crossover junction endonuclease MUS81 [K08991; EC 3.1.22.-]
- slx4 (140464539): structure-specific endonuclease subunit SLX4 (BTB/POZ domain-containing protein 12) [K10484]
- fancl (140483061): E3 ubiquitin-protein ligase FANCL [K10606; EC 2.3.2.27]
- rpa3 (140480495): replication factor A3 [K10740]
- ercc4 (140464696): DNA excision repair protein ERCC-4 [K10848; EC 3.1.-.-]
- pms2 (140464568): DNA mismatch repair protein PMS2 [K10858]
- rad51c (140491585): RAD51-like protein 2 [K10870]
- fancc (140486896): fanconi anemia group C protein [K10890]
- fancd2 (140483608): fanconi anemia group D2 protein [K10891]
- fance (140467158): fanconi anemia group E protein [K10892]
- fancf (140493821): fanconi anemia group F protein [K10893]
- fancg (140478436): fanconi anemia group G protein [K10894]
- fanci (140468999): fanconi anemia group I protein [K10895]
- blm (140469085): bloom syndrome protein [K10901; EC 5.6.2.4]
- atrip (140483696): ATR interacting protein [K10905]
- rmi1 (140486473): RecQ-mediated genome instability protein 1 [K10990]
- telo2 (140464521): telomere length regulation protein [K11137]
- cenpx (140464088): centromere protein X [K15360]
- 140480836: WD repeat-containing protein 48 [K15361]
- fan1 (140458352): fanconi-associated nuclease 1 [K15363; EC 3.1.21.-, 3.1.4.1]
- rmi2 (140464660): RecQ-mediated genome instability protein 2 [K15365]
